Organism: Mus musculus (translated from human by orthology)
Evidence: text mining, prediction, high-throughput screens or automatic expansion of pathway diagrams; not curated as such by hand

Text-mined or predicted regulation:
- Gli2 (Transcription activator GLI2) represses transcription of [this gene product] [TFactS, DoRothEA confidence D; PMID 14691458]
- Transcription factors without a cited paper, each regulates transcription of [this gene product]: Ctcf, E2f1, Egr1, Gata2, Gata3, Mitf, Stat1, Tfap2c [PAZAR, DoRothEA confidence D]

Target: Fzd6
Identifier: Q61089
Protein name: Frizzled-6